Organism: Chenopodium quinoa
Source: MapMan bin assignment (PLAZA 5.0)

Genes assigned to this bin (19):
LOC110706377, LOC110738209, LOC110728500, AUR62037215, AUR62012749, LOC110731301, AUR62026416, AUR62018114, LOC110701516, AUR62026838, LOC110730084, AUR62016234, AUR62005851, LOC110728502, LOC110701422, AUR62034446, AUR62039893, LOC110732639, LOC110697994

MapMan bin: Solute transport > channels > calcium-permeable channel (OSCA)
Identifier: 24.3.7
Parent bin: Solute transport > channels
